Clusters of the STRING functional association network
Organism: Mesocricetus auratus

Amino acid/polyamine transporter I, and Apical pole of neuron: Slc7a1, 6430548M08Rik, Slc7a3, Slc7a7, Slc7a10, Slc7a15, Alkbh2, Tesk1, Slc3a1, Slc7a6, Slc3a2, Slc3a2-2, Pkdcc, AU018091, Slc7a13, Slc7a11, Slc7a9, Slc7a4, Slc7a2, Slc7a8, Slc7a5, Irak2
Amino acid/polyamine transporter I, and Apical pole of neuron: Slc7a1, 6430548M08Rik, Slc7a3, Slc7a7, Slc7a10, Slc7a15, Alkbh2, Slc3a1, Slc7a6, Slc3a2, Slc3a2-2, Slc7a13, Slc7a11, Slc7a9, Slc7a8, Slc7a5
Leucine import across plasma membrane, and Amino acid/polyamine transporter I: Slc7a1, Slc7a10, Slc7a15, Alkbh2, Slc3a1, Slc3a2, Slc3a2-2, Slc7a11, Slc7a9, Slc7a8, Slc7a5
Phenylalanine transport, and D-serine transport: Slc7a10, Slc3a2, Slc3a2-2, Slc7a11, Slc7a5
Glycosyl hydrolases family 31 , and Alpha-amylase activity: Ganc, Amy1, LOC101844537, Prkcsh, ENSMAUP00000009431, Mgam, Si, ENSMAUP00000011030, Ganab, Prss58, Gaa, Myorg
alpha-1,4-glucosidase activity, and Alpha-amylase activity: Ganc, Amy1, LOC101844537, ENSMAUP00000009431, Mgam, Si, Gaa
Mixed, incl. Renin-angiotensin system, and Aminopeptidase activity: Mep1b, Ide, Mmel1, Mipep, Erap1, Mme, Prepl, Ecel1, Fetub, Pitrm1, Zdhhc3, ENSMAUP00000008185, Prep, 2310039H08Rik, Dpp7, Astl, Mep1a, Ece2, Xpnpep2, Nrd1, Xpnpep1, 2010106E10Rik, Lvrn, Surf2, Ace, Ace2, Blmh, Fastkd3, Thop1, Golga3, Ins, Phyhd1, Prcp, Ace3, Tpp2, Ren, Ece1, LOC106021464, Ccdc130, Znf580, Phyh, Slc6a19
Mixed, incl. Peptidase M13, and Peptidyl-dipeptidase activity: Mep1b, Mmel1, Mme, Ecel1, Fetub, ENSMAUP00000008185, 2310039H08Rik, Dpp7, Astl, Mep1a, Ece2, Xpnpep2, Xpnpep1, 2010106E10Rik, Ace, Ace2, Fastkd3, Golga3, Phyhd1, Prcp, Ace3, Ren, Ece1, Znf580, Phyh, Slc6a19
Mixed, incl. Peptidase M13, and Peptidyl-dipeptidase activity: Mep1b, Mmel1, Mme, Fetub, Dpp7, Astl, Mep1a, Ece2, Xpnpep2, Xpnpep1, Ace, Ace2, Golga3, Prcp, Ace3, Ren, Ece1, Slc6a19
Mixed, incl. Peptidyl-dipeptidase activity, and Peptidase M13: Mep1b, Mmel1, Mme, Mep1a, Xpnpep2, Xpnpep1, Ace, Ace2, Prcp, Ace3, Ren, Ece1, Slc6a19
Meprin A complex, and Aminopeptidase P: Mep1b, Mme, Mep1a, Xpnpep2, Prcp
Peptidyl-dipeptidase activity, and Angiotensin maturation: Ace, Ace2, Ace3, Ren, Slc6a19
Mixed, incl. Peptidase M16, C-terminal, and Peptidase M3A/M3B: Ide, Mipep, Erap1, Pitrm1, Nrd1, Lvrn, Blmh, Thop1, Ins, Tpp2, LOC106021464, Ccdc130
Aminopeptidase N-type, and Tripeptidyl-peptidase activity: Erap1, Lvrn, Blmh, Thop1, Tpp2
Peptidase M16, middle/third domain, and Saf4/Yju2 protein: Ide, Nrd1, Ins, LOC106021464, Ccdc130
Mixed, incl. Glutathione synthesis and recycling, and Peptidase M1, alanine aminopeptidase/leukotriene A4 hydrolase: LOC101838610, Enpep, Ggact, Folh1, Rimklb, LOC101838393, Naalad2, Rnpepl1, Anpep, Npepl1, Ggt1, Rimkla, Ggt7, Lap3, Gclc, Mill2, Ggt5, Gclm, Naaladl1, Ggct, Aspa, Acy3, Npepps, LOC101843922, Gss, Tmem181, Chac2, Nat8l, Oplah
Glutathione synthesis and recycling, and Aminopeptidase N-like , N-terminal domain: LOC101838610, Enpep, Ggact, Anpep, Npepl1, Ggt1, Ggt7, Lap3, Gclc, Ggt5, Gclm, Ggct, Npepps, Gss, Tmem181, Chac2, Oplah
Glutathione synthesis and recycling: Anpep, Ggt1, Ggt7, Lap3, Gclc, Ggt5, Gclm, Ggct, Gss, Chac2, Oplah
Glutathione biosynthetic process: Ggt7, Gclc, Ggt5, Gclm, Gss
ATP-grasp fold, RimK-type, and Transferrin receptor-like dimerisation domain: Folh1, Rimklb, Naalad2, Rimkla, Aspa, Nat8l
Mixed, incl. Coenzyme A biosynthesis, and ChREBP activates metabolic gene expression: Agmo, Ppcs, Pank1, Pank4, Fa2h, Mlx, Mlxip, CUNH19orf12, Gtpbp2, ENSMAUP00000012131, Enpp4, Mxd4, Pank2, Coasy, Pank3, Ovca2, Ppcdc, Ccdc30, Cox19, Mlxipl, Dcaf17, Dcakd
Coenzyme A biosynthesis, and PKA-mediated phosphorylation of key metabolic factors: Ppcs, Pank1, Pank4, Mlx, Mlxip, ENSMAUP00000012131, Enpp4, Mxd4, Pank2, Coasy, Pank3, Ovca2, Ppcdc, Ccdc30, Cox19, Mlxipl, Dcakd
Coenzyme A biosynthesis: Ppcs, Pank1, Pank4, ENSMAUP00000012131, Pank2, Coasy, Pank3, Ovca2, Ppcdc, Ccdc30, Cox19, Dcakd
Coenzyme A biosynthesis: Ppcs, Pank4, Coasy, Ppcdc, Ccdc30, Cox19, Dcakd
Fatty acid hydroxylase, and GTP binding protein 1-like, GTP-binding domain: Agmo, Fa2h, CUNH19orf12, Gtpbp2, Dcaf17
Thiolester hydrolase activity, and 5-hydroxytryptamine 3 receptor: Aamdc, Napepld, LOC101843592, Acot9, Abhd12, Vwc2l, Rbbp9, Abhd17b, Baat, Cemip2, Abhd6, Htr3a, Htr3b, Abhd17c, Slc27a5, Rasl10b, Abhd12b, Abhd13, Acot4, Acot8, LOC101836051, Them5, Naaa, Lyplal1, Dnal1, Abhd17a, Acot6, Cnrip1, Daglb, LOC101842750, Acot5, ENSMAUP00000025146
acyl-CoA hydrolase activity, and Protein depalmitoylation: Aamdc, LOC101843592, Acot9, Rbbp9, Abhd17b, Baat, Cemip2, Abhd17c, Slc27a5, Abhd13, Acot4, Acot8, LOC101836051, Them5, Lyplal1, Dnal1, Abhd17a, Acot6, LOC101842750, Acot5, ENSMAUP00000025146
acyl-CoA hydrolase activity: Aamdc, LOC101843592, Acot9, Baat, Cemip2, Slc27a5, Acot4, Acot8, LOC101836051, Them5, Dnal1, Acot6, LOC101842750, Acot5, ENSMAUP00000025146
acyl-CoA hydrolase activity: Aamdc, LOC101843592, Acot9, Acot4, Them5, Dnal1, Acot6, LOC101842750, Acot5, ENSMAUP00000025146
Acyl-CoA thioesterase, long chain: LOC101843592, Acot4, Them5, LOC101842750, Acot5
Mixed, incl. Rho protein GDP-dissociation inhibitor, and CAAX-box protein maturation: Arhgdia, Arhgdig, Rap1gds1, Rgl3, Arhgdib, Rhoh, Rhob, Rasd2, Rasl12, Rasl10a
Protein depalmitoylation: Rbbp9, Abhd17b, Abhd17c, Abhd13, Lyplal1, Abhd17a
Mixed, incl. Arachidonate production from DAG, and 5-hydroxytryptamine 3 receptor: Napepld, Abhd12, Vwc2l, Abhd6, Htr3a, Htr3b, Rasl10b, Abhd12b, Naaa, Cnrip1, Daglb
Arachidonate production from DAG, and Acid ceramidase-like: Napepld, Abhd12, Abhd6, Rasl10b, Abhd12b, Naaa
Rho protein GDP-dissociation inhibitor, and Small GTPase Rho: Arhgdia, Arhgdig, Arhgdib, Rhoh, Rhob
Mixed, incl. Putative transmembrane protein, and LETM1/MDM38-like: Nqo2, Letm2, Fam118a, Rhbdd3, Letm1, Tmem39b, Tmco3, Pld6, Fam53a, Tmem39a, Jmjd7
Putative transmembrane protein, and Protein FAM118: Letm2, Fam118a, Rhbdd3, Tmem39b, Tmem39a
Mixed, incl. Hormone ligand-binding receptors, and Regulation of FZD by ubiquitination: Rnf32, Scg2, Fshb, Insl5, Lgr6, Tshb, Fshr, Armc5, Rxfp3, Lhcgr, Insl3, Rln1, Lgr4, Scg3, Cga, Rnf115, Gphb5, Rspo2, Tshr, Chga, Pja2, Rxfp1, Lrtm1, Gpha2, Chgb, Pcsk1n, Znrf3, Rln3, 2610507B11Rik, Rnf215, Lhb, Rspo3, Rspo1, Gpr171, Rxfp2, Mfhas1, Rnf43, Pcsk4, Scg5, Rspo4, Lgr5
Mixed, incl. Hormone ligand-binding receptors, and Relaxin receptors: Fshb, Insl5, Lgr6, Tshb, Fshr, Rxfp3, Lhcgr, Insl3, Rln1, Lgr4, Cga, Rnf115, Gphb5, Rspo2, Tshr, Pja2, Rxfp1, Lrtm1, Gpha2, Znrf3, Rln3, Rnf215, Lhb, Rspo3, Rspo1, Rxfp2, Mfhas1, Rnf43, Rspo4, Lgr5
Hormone ligand-binding receptors, and Relaxin receptors: Fshb, Insl5, Tshb, Fshr, Rxfp3, Lhcgr, Insl3, Rln1, Cga, Gphb5, Tshr, Rxfp1, Gpha2, Rln3, Lhb, Rxfp2
